Lysine degradation - Longispora agrisoli K20-0274
KEGG pathway lon00310
Organism: Longispora agrisoli K20-0274
Projected from a reference pathway through KEGG orthologs, so not all of it need apply to this organism.
Only part of this genome's gene assignments is listed here.
Class: Metabolism > Amino acid metabolism

Reactions:
* Enzyme N6-(dihydrolipoyl)lysine => Enzyme N6-(lipoyl)lysine. Enzyme N6-(dihydrolipoyl)lysine + NAD+ <=> Enzyme N6-(lipoyl)lysine + NADH + H+ (R07618, EC 1.8.1.4). Catalysed by dihydrolipoyl dehydrogenase: lpdA (R8Z50_24740), lpdA (R8Z50_29470).
